# Vesicle trafficking > post-Golgi trafficking > vesicle tethering > RAB5-RAB7-dependent pathway > small GTPase (RAB5)

Organism: Olea europaea
Source: MapMan bin assignment (PLAZA 5.0)

Genes assigned to this bin (4):
- Oeu012516.1
- Oeu033876.1
- Oeu060338.1
- Oeu063114.1

Identifier: 22.3.4.5.1
Parent bin: Vesicle trafficking > post-Golgi trafficking > vesicle tethering > RAB5-RAB7-dependent pathway
